Butanoate metabolism in Slackia isoflavoniconvertens (metagenomic species pangenome msp_0794)
Subsystem of Gut microbiome atlas model msp_0794, a genome-scale metabolic model of Slackia isoflavoniconvertens (metagenomic species pangenome msp_0794). It holds 6 reactions.
The model file names no subsystems; reactions are grouped by the subsystem or pathway that their identifiers have in BiGG, VMH, KEGG or MetaCyc, so a group may be only a fragment of its pathway.

1. (S,S)-Butane-2,3-diol:NAD+ oxidoreductase (rxn01686), EC 1.1.1.76
   NADH + H+ + ACTN → NAD + (S,S)-2,3-Butanediol  (cytosol)

2. rxn02527, EC 1.1.1.-
   NADH + H+ + Butanal → NAD + n-Butanol  (cytosol)

3. rxn02528, EC 1.1.1.-
   NADPH + H+ + Butanal ⇌ NADP + n-Butanol  (cytosol)

4. rxn02768, EC 4.2.1.-
   H2O + Glutaconyl-1-CoA ⇌ 2-Hydroxyglutaryl-CoA  (cytosol)

5. (E)-Glutaconate CoA-transferase (rxn02810), EC 2.8.3.12
   Acetyl-CoA + 2-Hydroxyglutarate ⇌ Acetate + 2-Hydroxyglutaryl-CoA  (cytosol)

6. 3-Butyn-1-al:NAD+ oxidoreductase (rxn03468), EC 1.2.1.3
   H2O + NAD + 3-Butyn-1-al → NADH + 2 H+ + 3-Butynoate  (cytosol)